Riboflavin biosynthesis in Flavobacterium succinicans

Class: Cofactor biosynthesis. Proteins placed by automatic annotation (unreviewed entries).

Sub-pathway: 2-hydroxy-3-oxobutyl phosphate from D-ribulose 5-phosphate
Step 1 of 1: 3,4-dihydroxy-2-butanone-4-phosphate synthase (EC 4.1.99.12). Genes: ribBA (FLB_11980, A0A199XRE6), ribB (SAMN05444143_102207, A0A1I4TPB2)
  D-ribulose 5-phosphate = (2S)-2-hydroxy-3-oxobutyl phosphate + formate + H(+) [RHEA:18457]

Sub-pathway: 5-amino-6-(D-ribitylamino)uracil from GTP
Step 2 of 4: diaminohydroxyphosphoribosylaminopyrimidine deaminase (EC 3.5.4.26); 5-amino-6-(5-phosphoribosylamino)uracil reductase (EC 1.1.1.193). Genes: ribD (FLB_06840, A0A199XUB9), SAMN05444143_10959 (A0A1I4XML6)
  2,5-diamino-6-hydroxy-4-(5-phosphoribosylamino)-pyrimidine + H2O + H(+) = 5-amino-6-(5-phospho-D-ribosylamino)uracil + NH4(+) [RHEA:21868]
  5-amino-6-(5-phospho-D-ribitylamino)uracil + NADP(+) = 5-amino-6-(5-phospho-D-ribosylamino)uracil + NADPH + H(+) [RHEA:17845]

Sub-pathway: riboflavin from 2-hydroxy-3-oxobutyl phosphate and 5-amino-6-(D-ribitylamino)uracil
Step 1 of 2: 6,7-dimethyl-8-ribityllumazine synthase (EC 2.5.1.78). Genes: ribH (FLB_04810, A0A199XTI0), ribH (SAMN05444143_10881, A0A1I4X8S7)
  (2S)-2-hydroxy-3-oxobutyl phosphate + 5-amino-6-(D-ribitylamino)uracil = 6,7-dimethyl-8-(1-D-ribityl)lumazine + phosphate + 2 H2O + H(+) [RHEA:26152]
